UMP biosynthesis via salvage pathway in Hymenobacter psychrotolerans DSM 18569

Class: Pyrimidine metabolism. Proteins placed by automatic annotation (unreviewed entries).

Other members. Genes: SAMN02746009_00809 (A0A1M6RVZ3)
